Organism: Actinoplanes teichomyceticus. Proteins placed by automatic annotation (unreviewed entries).

Sub-pathway: acetyl-CoA from acetate
Step 1 of 2: acetate kinase (EC 2.7.2.1). Genes: ackA (FHX34_105389, A0A561VLN8), ackA (FHX34_101598, A0A561WP56)
  acetate + ATP = acetyl phosphate + ADP [RHEA:11352]
Step 2 of 2: phosphate acetyltransferase (EC 2.3.1.8). Genes: FHX34_101597 (A0A561WP49)
  acetyl-CoA + phosphate = acetyl phosphate + CoA [RHEA:19521]

Pathway: acetyl-CoA biosynthesis (metabolic intermediate biosynthesis) in Actinoplanes teichomyceticus.
